DNA damage response > mismatch repair (MMR) > MSH2-x mismatch repair heterodimer components > component MSH6
Elaeis guineensis, MapMan bin assignment (PLAZA 5.0)

Identifier: 14.7.1.3
Parent bin: DNA damage response > mismatch repair (MMR) > MSH2-x mismatch repair heterodimer components

Genes assigned to this bin (1):
- p5.00_sc00004_p0387
